Coenzyme A biosynthesis in Legionella clemsonensis

Class: Cofactor biosynthesis. Proteins placed by automatic annotation (unreviewed entries).

Sub-pathway: CoA from (R)-pantothenate
Step 1 of 5: pantothenate kinase (EC 2.7.1.33). Genes: coaX (clem_04375, A0A222P0Q3)
  (R)-pantothenate + ATP = (R)-4'-phosphopantothenate + ADP + H(+) [RHEA:16373]
Step 3 of 5: phosphopantothenoylcysteine decarboxylase (EC 4.1.1.36); phosphopantothenate--cysteine ligase (CTP) (EC 6.3.2.5). Genes: coaBC (clem_12830, A0A222P5G8)
  N-[(R)-4-phosphopantothenoyl]-L-cysteine + H(+) = (R)-4'-phosphopantetheine + CO2 [RHEA:16793]
  (R)-4'-phosphopantothenate + L-cysteine + CTP = N-[(R)-4-phosphopantothenoyl]-L-cysteine + CMP + diphosphate + H(+) [RHEA:19397]
Step 4 of 5: pantetheine-phosphate adenylyltransferase (EC 2.7.7.3). Genes: coaD (clem_01780, A0A222NZC6)
  (R)-4'-phosphopantetheine + ATP + H(+) = 3'-dephospho-CoA + diphosphate [RHEA:19801]
Step 5 of 5: dephospho-CoA kinase (EC 2.7.1.24). Genes: coaE (clem_06775, A0A222P228)
  3'-dephospho-CoA + ATP = ADP + CoA + H(+) [RHEA:18245]
